Pathway: Selenocompound metabolism - Lacticaseibacillus chiayiensis
KEGG pathway lchi00450
Organism: Lacticaseibacillus chiayiensis (Prokaryotes > Bacteria > Bacilli > Lacticaseibacillus)
The steps and any description are KEGG's general ones. This genome's genes are matched to them by orthology.
Class: Metabolism > Metabolism of other amino acids

Reactions
- L-Selenocysteine => L-Alanine + Hydrogen selenide. L-Selenocysteine + Reduced acceptor <=> Hydrogen selenide + L-Alanine + Acceptor (R03599, EC 4.4.1.16). Catalysed by cysteine desulfurase / selenocysteine lyase: KG086_05045.
- L-Seryl-tRNA(Sec) + Selenophosphoric acid => L-Selenocysteinyl-tRNA(Sec). L-Seryl-tRNA(Sec) + Selenophosphoric acid <=> L-Selenocysteinyl-tRNA(Sec) + Orthophosphate (R08219, EC 2.9.1.1). Catalysed by L-seryl-tRNA(Ser) seleniumtransferase: KG086_12620.
- L-Selenocystathionine => Selenohomocysteine. L-Selenocystathionine + H2O <=> Selenohomocysteine + Ammonia + Pyruvate (R04941, EC 4.4.1.13). Catalysed by cysteine-S-conjugate beta-lyase: KG086_00275, KG086_02240; cysteine-S-conjugate beta-lyase: KG086_03695.
- Selenohomocysteine => L-Selenomethionine. Selenohomocysteine + 5-Methyltetrahydropteroyltri-L-glutamate <=> L-Selenomethionine + Tetrahydropteroyltri-L-glutamate (R09365, EC 2.1.1.14). Catalysed by 5-methyltetrahydropteroyltriglutamate--homocysteine methyltransferase: metE (KG086_02325).
- L-Selenomethionine => Selenomethionyl-tRNA(Met). ATP + L-Selenomethionine + tRNA(Met) <=> AMP + Diphosphate + Selenomethionyl-tRNA(Met) (R04773, EC 6.1.1.10). Catalysed by methionyl-tRNA synthetase: metG (KG086_11740).
- Selenite => Hydrogen selenide. Hydrogen selenide + 3 NADP+ + 3 H2O <=> Selenite + 3 NADPH + 5 H+ (R03596, EC 1.8.1.9). Catalysed by thioredoxin reductase (NADPH): trxB (KG086_03960).
- Methylselenic acid => Methaneselenol. 2 NADPH + 2 H+ + Methylselenic acid <=> 2 NADP+ + 2 H2O + Methaneselenol (R09372, EC 1.8.1.9). Catalysed by thioredoxin reductase (NADPH): trxB.
